Organism: Homo sapiens
Source: HumanCyc 17.1
This pathway was predicted computationally in this organism.

Steps:
1. ethanolamine + an L-1-phosphatidylserine <=> L-serine + an L-1-phosphatidyl-ethanolamine (EC 2.7.8.29)
   enzyme: L-serine-phosphatidylethanolamine phosphatidyltransferase, encoded by PTDSS2; located in membrane; evidence: experimental, PMID 19014349. Note: The class L-1-phosphatidylserine (PS) is a group of phospholipids that are essential for the growth of mammalian cells, forming 3–10% of the total phospholipids in various mammalian tissues and cultured cells. PS is synthesized in mammalian cells by two distinct enzymes, phosphatidylserine synthase 1 (encoded by HS08129) and phosphatidylserine synthase 2, (encoded by G-11359), which are responsible for the conversion of phosphatidylcholine (PC) and "phosphatidylethanolamine (PE), respectively, into PS in intact cells (in bacteria and yeast, PS is synthesized from CDP-diacylglycerol and L-serine - see phosphatidylserine and phosphatidylethanolamine biosynthesis I). The G-11359 gene has been cloned, and an epitope-tagged phosphatidylserine synthase 2 enzyme has been expressed in HeLa cells and purified [PMID 19014349]. The purified enzyme was shown to catalyse the conversion of PE, but not PC, into PS. The purified enzyme was inhibited by the addition of PS to the enzyme assay mixture [PMID 19014349].

Genes (1): PTDSS2

This is the pathway phosphatidylethanolamine biosynthesis III

Identifier: PWY-6273
Pathway class: Phosphatidylethanolamine Biosynthesis
Evidence: computational
